Organism: Citrus clementina
Source: MapMan bin assignment (PLAZA 5.0)

Genes assigned to this bin (1):
- LOC18048547 (alcohol dehydrogenase class-3)

MapMan bin: Protein modification > S-nitrosylation > S-nitrosoglutathione reductase (GSNOR)
Identifier: 18.7.1
Parent bin: Protein modification > S-nitrosylation
